# Nup107
Organism: Rattus norvegicus (translated from human by orthology)
Identifier: P52590
Protein name: Nuclear pore complex protein Nup107

Regulation collected from pathway and interaction resources:
Phosphorylation at Ser11 by Cdk2 [HPRD, PhosphoSite, phosphoELM]